Organism: Acinetobacter beijerinckii CIP 110307. Proteins placed by automatic annotation (unreviewed entries).

Member: phosphatidylglycerol--prolipoprotein diacylglyceryl transferase (EC 2.5.1.145). Genes: lgt (F933_01327, N9FPK1)
  L-cysteinyl-[prolipoprotein] + a 1,2-diacyl-sn-glycero-3-phospho-(1'-sn-glycerol) = an S-1,2-diacyl-sn-glyceryl-L-cysteinyl-[prolipoprotein] + sn-glycerol 1-phosphate + H(+) [RHEA:56712]

Pathway: lipoprotein biosynthesis (diacylglyceryl transfer) (protein modification) in Acinetobacter beijerinckii CIP 110307.
